# DNA damage response > nucleotide excision repair (NER) > transcription-coupled nucleotide excision repair (TC-NER) > deubiquitinase (UBP12-13)

Organism: Triticum turgidum
Source: MapMan bin assignment (PLAZA 5.0)

Genes assigned to this bin (8):
TRITD4Av1G114820, TRITD2Av1G131720, TRITD4Bv1G097210, TRITD5Av1G064860, TRITD5Bv1G058440, TRITD3Av1G196060, TRITD3Bv1G182790, TRITD2Bv1G118340

Identifier: 14.6.2.3
Parent bin: DNA damage response > nucleotide excision repair (NER) > transcription-coupled nucleotide excision repair (TC-NER)
